# Peroxisome - Primulina eburnea
KEGG pathway pebu04146
Organism: Primulina eburnea (Eukaryotes > Plants > Eudicots > African violet family)
The steps and any description are KEGG's general ones. This genome's genes are matched to them by orthology.
Class: Cellular Processes > Transport and catabolism

[Interactions and regulation (reference wiring, genes placed by orthology)]
140815898 [PEX1] is linked to 140832209 [PEX6] (relation type not given).
140804836 [PEX7]/140820927 [PEX7]/140821716 [PEX7] is linked to 140811546 [PEX5]/140814268 [PEX5] (relation type not given).
140811546 [PEX5]/140814268 [PEX5] is linked to 140819001 [PEX14]/140841676 [PEX14] (relation type not given).
140823126 [PEX13] is linked to 140819001 [PEX14]/140841676 [PEX14] (relation type not given).

[Genes]
140826618: peroxisome biogenesis protein 16-like isoform X1 [K13335]
140826637: peroxisome biogenesis protein 16-like isoform X1 [K13335]
140829308: peroxisome biogenesis protein 3-2-like isoform X1 [K13336]
140828895: peroxisome biogenesis protein 19-2-like isoform X1 [K13337]
140834644: peroxisome biogenesis protein 19-2-like [K13337]
140815898: peroxisomal ATPase PEX1 isoform X1 [K13338; EC 3.6.4.-]
140832209: peroxisomal ATPase PEX6 isoform X1 [K13339; EC 3.6.4.-]
140804836: peroxisome biogenesis protein 7-like [K13341]
140820927: peroxisome biogenesis protein 7-like [K13341]
140821716: peroxisome biogenesis protein 7-like [K13341]
140811546: peroxisome biogenesis protein 5-like [K13342]
140814268: peroxisome biogenesis protein 5-like isoform X1 [K13342]
140819001: peroxisomal membrane protein PEX14-like [K13343]
140841676: peroxisomal membrane protein PEX14 isoform X1 [K13343]
140823126: peroxisomal membrane protein 13 [K13344]
140804799: peroxisome biogenesis protein 12 [K13345]
140834374: peroxisome biogenesis factor 10 [K13346; EC 2.3.2.27]
140803486: peroxisome biogenesis protein 2 [K06664; EC 2.3.2.27, 2.3.2.36]
140831749: peroxisomal membrane protein PMP22 isoform X1 [K13347]
140838821: peroxisomal membrane protein PMP22 isoform X1 [K13347]
140841327: protein sym-1 isoform X1 [K13347]
140807199: uncharacterized protein isoform X1 [K13348]
140809280: protein SYM1-like [K13348]
140811964: uncharacterized protein isoform X1 [K13348]
140813996: uncharacterized protein [K13348]
140817089: uncharacterized protein [K13348]
140827644: uncharacterized protein [K13348]
140836608: protein sym-1 [K13348]
140803179: peroxisomal nicotinamide adenine dinucleotide carrier-like isoform X1 [K13354]
140807433: peroxisomal nicotinamide adenine dinucleotide carrier-like isoform X1 [K13354]
140811840: peroxisomal adenine nucleotide carrier 1-like [K13354]
140813732: peroxisomal adenine nucleotide carrier 1-like isoform X1 [K13354]
140827216: peroxisomal nicotinamide adenine dinucleotide carrier-like [K13354]
140830709: peroxisomal adenine nucleotide carrier 1-like [K13354]
140842348: peroxisomal adenine nucleotide carrier 1-like isoform X1 [K13354]
140803430: 2-hydroxyacyl-CoA lyase-like [K12261; EC 4.1.2.63]
140806074: 2-hydroxyacyl-CoA lyase-like [K12261; EC 4.1.2.63]
140837251: phytanoyl-CoA dioxygenase [K00477; EC 1.14.11.18]
140804581: acyl-coenzyme
140811746: peroxisomal acyl-coenzyme
140814928: peroxisomal acyl-coenzyme
140818507: acyl-coenzyme
140819588: acyl-coenzyme
140812454: LOW QUALITY PROTEIN: 3-ketoacyl-CoA thiolase 2, peroxisomal-like [K07513; EC 2.3.1.16]
140814428: 3-ketoacyl-CoA thiolase 2, peroxisomal [K07513; EC 2.3.1.16]
140830878: 3-ketoacyl CoA thiolase 1, peroxisomal-like [K07513; EC 2.3.1.16]
140828987: peroxisomal 2,4-dienoyl-CoA reductase [(3E)-enoyl-CoA-producing]-like isoform X1 [K13237; EC 1.3.1.124]
140836859: peroxisomal 2,4-dienoyl-CoA reductase [(3E)-enoyl-CoA-producing]-like [K13237; EC 1.3.1.124]
140819823: delta(3,5)-Delta(2,4)-dienoyl-CoA isomerase, peroxisomal-like [K12663; EC 5.3.3.21]
140819829: delta(3,5)-Delta(2,4)-dienoyl-CoA isomerase, peroxisomal-like [K12663; EC 5.3.3.21]
140826297: ABC transporter [K25819; EC 7.6.2.4]
family: member 1 [K25819; EC 7.6.2.4]
(ALD),: peroxisomal ABC transporter [EC:7.6.2.4]
140808740: long chain acyl-CoA synthetase 9, chloroplastic-like [K01897; EC 6.2.1.3]
140808848: long chain acyl-CoA synthetase 6, peroxisomal-like [K01897; EC 6.2.1.3]
140809043: long chain acyl-CoA synthetase 8-like [K01897; EC 6.2.1.3]
140826984: probable CoA ligase CCL6 [K01897; EC 6.2.1.3]
140827356: probable acyl-activating enzyme 16, chloroplastic isoform X1 [K01897; EC 6.2.1.3]
140831171: long chain acyl-CoA synthetase 4-like [K01897; EC 6.2.1.3]
140832063: long chain acyl-CoA synthetase 4-like [K01897; EC 6.2.1.3]
140833045: probable acyl-activating enzyme 16, chloroplastic isoform X1 [K01897; EC 6.2.1.3]
140839381: long chain acyl-CoA synthetase 4-like [K01897; EC 6.2.1.3]
140840075: long chain acyl-CoA synthetase 1-like isoform X1 [K01897; EC 6.2.1.3]
140841567: long chain acyl-CoA synthetase 8-like isoform X1 [K01897; EC 6.2.1.3]
140842337: long chain acyl-CoA synthetase 1-like isoform X1 [K01897; EC 6.2.1.3]
140832281: LOW QUALITY PROTEIN: nudix hydrolase 19, chloroplastic-like [K03426; EC 3.6.1.22]
140836810: uncharacterized protein isoform X1 [K01578; EC 4.1.1.9]
140809300: probable fatty acyl-CoA reductase 4 [K13356; EC 1.2.1.84]
140818089: fatty acyl-CoA reductase 2, chloroplastic-like [K13356; EC 1.2.1.84]
140819915: fatty acyl-CoA reductase 2, chloroplastic-like [K13356; EC 1.2.1.84]
140819950: fatty acyl-CoA reductase 2, chloroplastic-like [K13356; EC 1.2.1.84]
140829980: fatty acyl-CoA reductase 2, chloroplastic-like [K13356; EC 1.2.1.84]
140834378: fatty acyl-CoA reductase 3-like isoform X1 [K13356; EC 1.2.1.84]
140834396: fatty acyl-CoA reductase 3-like [K13356; EC 1.2.1.84]
140835094: fatty acyl-CoA reductase 2, chloroplastic-like [K13356; EC 1.2.1.84]
140813212: mevalonate kinase-like isoform X1 [K00869; EC 2.7.1.36]
140814661: mevalonate kinase-like isoform X1 [K00869; EC 2.7.1.36]
140808853: serine--glyoxylate aminotransferase [K00830; EC 2.6.1.44, 2.6.1.45, 2.6.1.51]
140833586: serine--glyoxylate aminotransferase-like [K00830; EC 2.6.1.44, 2.6.1.45, 2.6.1.51]
140821803: isocitrate dehydrogenase [NADP] [K00031; EC 1.1.1.42]
140823525: isocitrate dehydrogenase [NADP]-like isoform X1 [K00031; EC 1.1.1.42]
140826356: isocitrate dehydrogenase [NADP]-like [K00031; EC 1.1.1.42]
140836844: isocitrate dehydrogenase [NADP]-like [K00031; EC 1.1.1.42]
140841545: isocitrate dehydrogenase [NADP]-like isoform X1 [K00031; EC 1.1.1.42]
140825081: probable sarcosine oxidase [K00306; EC 1.5.3.1, 1.5.3.7]
140818079: uncharacterized protein isoform X1 [K01640; EC 4.1.3.4]
140833767: hydroxymethylglutaryl-CoA lyase, mitochondrial-like isoform X1 [K01640; EC 4.1.3.4]
140810337: glycolate oxidase 1-like isoform X1 [K11517; EC 1.1.3.15]
140811637: glycolate oxidase [K11517; EC 1.1.3.15]
140814590: glycolate oxidase-like [K11517; EC 1.1.3.15]
140822344: glycolate oxidase [K11517; EC 1.1.3.15]
140834862: glycolate oxidase 1-like [K11517; EC 1.1.3.15]
140827567: catalase isozyme 3 [K03781; EC 1.11.1.6]
140832841: catalase isozyme 3-like isoform X1 [K03781; EC 1.11.1.6]
140813763: superoxide dismutase [Cu-Zn]-like isoform X1 [K04565; EC 1.15.1.1]
140818132: superoxide dismutase [Cu-Zn] 2 [K04565; EC 1.15.1.1]
140823164: superoxide dismutase [Cu-Zn], chloroplastic-like [K04565; EC 1.15.1.1]
140830733: superoxide dismutase [Cu-Zn] 2 [K04565; EC 1.15.1.1]
140830891: superoxide dismutase [Cu-Zn], chloroplastic-like [K04565; EC 1.15.1.1]
140804162: superoxide dismutase [Mn], mitochondrial-like [K04564; EC 1.15.1.1]
140807229: superoxide dismutase [Fe], chloroplastic-like [K04564; EC 1.15.1.1]
140808197: superoxide dismutase [Mn], mitochondrial-like [K04564; EC 1.15.1.1]
140815942: superoxide dismutase [Mn], mitochondrial-like isoform X1 [K04564; EC 1.15.1.1]
140819766: superoxide dismutase [Mn], mitochondrial-like [K04564; EC 1.15.1.1]
140819924: superoxide dismutase [Fe] 3, chloroplastic [K04564; EC 1.15.1.1]
140823243: LOW QUALITY PROTEIN: xanthine dehydrogenase 1-like [K00106; EC 1.17.1.4, 1.17.3.2]
140804913: tropinone reductase-like 3 [K11147; EC 1.1.-.-]
140822210: tropinone reductase-like 3 [K11147; EC 1.1.-.-]
